Or4d1
Organism: Mus musculus (translated from human by orthology)
Evidence: text mining, prediction, high-throughput screens or automatic expansion of pathway diagrams; not curated as such by hand
Identifier: Q5SW48

Text-mined or predicted regulation:
- Transcription factors without a cited paper, each regulates transcription of Or4d1: Ctcf, Egr1, Ets1, Runx1, Tal1 [PAZAR, DoRothEA confidence D]